One subsystem of EMBL GEMs Desulfarculus baarsii DSM 2075, a genome-scale metabolic model of Desulfarculus baarsii DSM 2075: 22 reactions and 27 genes.
The model file names no subsystems; reactions are grouped by the subsystem or pathway that their identifiers have in BiGG, VMH, KEGG or MetaCyc, so a group may be only a fragment of its pathway.

1. 3-deoxy-D-arabino-heptulosonate 7-phosphate synthetase, EC 2.5.1.54
   D-Erythrose 4-phosphate + H2O + Phosphoenolpyruvate → 2-Dehydro-3-deoxy-D-arabino-heptonate 7-phosphate + Phosphate  (cytosol)
   Genes: WP_013257309.1 or WP_013260004.1

2. 3-dehydroquinate synthase, EC 4.2.3.4
   2-Dehydro-3-deoxy-D-arabino-heptonate 7-phosphate → 3-Dehydroquinate + Phosphate  (cytosol)
   Genes: WP_013260007.1

3. 3-dehydroquinate dehydratase, irreversible, EC 4.2.1.10
   3-Dehydroquinate → 3-Dehydroshikimate + H2O  (cytosol)
   Genes: WP_013258804.1 or WP_013260009.1

4. Shikimate dehydrogenase, EC 1.1.1.282
   3-Dehydroshikimate + H+ + Nicotinamide adenine dinucleotide phosphate - reduced ⇌ Nicotinamide adenine dinucleotide phosphate + Shikimate  (cytosol)
   Genes: WP_013260006.1

5. Shikimate kinase, EC 2.7.1.71
   ATP + Shikimate → ADP + H+ + Shikimate 5-phosphate  (cytosol)
   Genes: WP_013258658.1

6. 3-phosphoshikimate 1-carboxyvinyltransferase, EC 2.5.1.19
   Phosphoenolpyruvate + Shikimate 5-phosphate ⇌ 5-O-(1-Carboxyvinyl)-3-phosphoshikimate + Phosphate  (cytosol)
   Genes: WP_013260005.1

7. Chorismate synthase, EC 4.2.3.5
   5-O-(1-Carboxyvinyl)-3-phosphoshikimate → Chorismate + Phosphate  (cytosol)
   Genes: WP_013260008.1

8. Anthranilate synthase, EC 4.1.3.27
   Chorismate + L-Glutamine → Anthranilate + L-Glutamate + H+ + Pyruvate  (cytosol)
   Genes: WP_013260002.1 or WP_013260003.1 or (WP_013260002.1 and WP_013260003.1)

9. Anthranilate phosphoribosyltransferase, EC 2.4.2.18
   Anthranilate + 5-Phospho-alpha-D-ribose 1-diphosphate → Diphosphate + N-(5-Phospho-D-ribosyl)anthranilate  (cytosol)
   Genes: WP_013257463.1 or WP_013260002.1 or WP_013260003.1

10. Phosphoribosylanthranilate isomerase (irreversible), EC 5.3.1.24
   N-(5-Phospho-D-ribosyl)anthranilate → 1-(2-Carboxyphenylamino)-1-deoxy-D-ribulose 5-phosphate  (cytosol)
   Genes: WP_013257461.1

11. Indole-3-glycerol-phosphate synthase, EC 4.1.1.48
   1-(2-Carboxyphenylamino)-1-deoxy-D-ribulose 5-phosphate + H+ → C'-(3-Indolyl)-glycerol 3-phosphate + CO2 + H2O  (cytosol)
   Genes: WP_013257462.1

12. Tryptophan synthase (indoleglycerol phosphate), EC 4.2.1.20
   C'-(3-Indolyl)-glycerol 3-phosphate + L-Serine → Glyceraldehyde 3-phosphate + H2O + L-Tryptophan  (cytosol)
   Genes: (WP_013257132.1 and WP_013257459.1) or (WP_013257459.1 and WP_013257460.1)

13. Tryptophan synthase (indoleglycerol phosphate), EC 4.2.1.20
   C'-(3-Indolyl)-glycerol 3-phosphate → Glyceraldehyde 3-phosphate + Indole  (cytosol)
   Genes: WP_013257459.1

14. Tryptophan synthase (indole), EC 4.2.1.20
   Indole + L-Serine → H2O + L-Tryptophan  (cytosol)
   Genes: WP_013257460.1

15. Phenylalanine transaminase, EC 2.6.1.9
   2-Oxoglutarate + L-Phenylalanine ⇌ L-Glutamate + Phenylpyruvate  (cytosol)
   Genes: WP_013258553.1 or WP_013258679.1 or WP_013258785.1 or WP_013259505.1

16. Tyrosine transaminase, EC 2.6.1.1, 2.6.1.5, 2.6.1.57
   2-Oxoglutarate + L-Tyrosine ⇌ 3-(4-Hydroxyphenyl)pyruvate + L-Glutamate  (cytosol)
   Genes: WP_013258553.1 or WP_013258679.1 or WP_013258785.1 or WP_013259505.1

17. Indolepyruvate ferredoxin oxidoreductase (hydroxyphenylpyvurate)
   3-(4-Hydroxyphenyl)pyruvate + Coenzyme A + Ferredoxin (oxidized form 4:2) ⇌ CO2 + H+ + 4 Hydroxyphenylacetyl CoA C29H42N7O18P3S + Ferredoxin (reduced form 4:2)  (cytosol)
   Genes: WP_013258757.1 and WP_013258759.1 and WP_013258760.1 and WP_043815551.1

18. Indolepyruvate ferredoxin oxidoreductase (phenylpyvurate)
   Coenzyme A + Phenylpyruvate + Ferredoxin (oxidized form 4:2) ⇌ CO2 + H+ + Phenylacetyl-CoA + Ferredoxin (reduced form 4:2)  (cytosol)
   Genes: WP_013258757.1 and WP_013258759.1 and WP_013258760.1 and WP_043815551.1

19. Indolepyruvate ferredoxin oxidoreductase
   Coenzyme A + Indolepyruvate + Ferredoxin (oxidized form 4:2) ⇌ CO2 + H+ + Ferredoxin (reduced form 4:2) + S-2-(indol-3-yl)acetyl-CoA  (cytosol)
   Genes: WP_013258757.1 and WP_013258759.1 and WP_013258760.1 and WP_043815551.1

20. Chorismate mutase, EC 5.4.99.5
   Chorismate → Prephenate  (cytosol)
   Genes: WP_013257307.1 or WP_013257308.1 or WP_013257309.1

21. Prephenate dehydrogenase, EC 1.3.1.12
   Nicotinamide adenine dinucleotide + Prephenate → 3-(4-Hydroxyphenyl)pyruvate + CO2 + Nicotinamide adenine dinucleotide - reduced  (cytosol)
   Genes: WP_013257307.1

22. Prephenate dehydratase, EC 4.2.1.91
   H+ + Prephenate → CO2 + H2O + Phenylpyruvate  (cytosol)
   Genes: WP_013257308.1

Genes: WP_013257463.1, WP_013260002.1, WP_013260003.1, WP_013257307.1, WP_013257308.1, WP_013257309.1, WP_013260008.1, WP_013260004.1, WP_013260007.1, WP_013258804.1, WP_013260009.1, WP_013257462.1, WP_013258757.1, WP_013258759.1, WP_013258760.1, WP_043815551.1, WP_013258553.1, WP_013258679.1, WP_013258785.1, WP_013259505.1, WP_013257461.1, WP_013260005.1, WP_013260006.1, WP_013258658.1, WP_013257132.1, WP_013257459.1, WP_013257460.1

Subsystem: Tyrosine, Tryptophan, and Phenylalanine Metabolism